beta-Lactam resistance - Thermomonas brevis
KEGG pathway tbv01501
Organism: Thermomonas brevis (Prokaryotes > Bacteria > other Gammaproteobacteria > Thermomonas)
Projected from a reference pathway through KEGG orthologs, so not all of it need apply to this organism.
Class: Human Diseases > Drug resistance: antimicrobial

Interactions and regulation (reference wiring, genes placed by orthology):
nagZ indirectly inhibits H9L17_06095 [blaI]/H9L17_15805 [blaI].
H9L17_05435 [ampC] inhibits beta-Lactam antibiotics.
beta-Lactam antibiotics inhibits H9L17_06200 [mrcA], mrdA, H9L17_10680 [ftsI] and the complex of H9L17_06015 [acrB]/H9L17_10380 [acrB] + H9L17_06020 [acrA]/H9L17_10385 [acrA] + H9L17_06485 [tolC].
beta-Lactam antibiotics indirectly activates H9L17_10195 [ampG].
beta-Lactam antibiotics activates H9L17_06090 [blaR1]/H9L17_15800 [blaR1].
H9L17_06090 [blaR1]/H9L17_15800 [blaR1] inhibits H9L17_06095 [blaI]/H9L17_15805 [blaI].
H9L17_10195 [ampG] indirectly activates nagZ.
bla inhibits beta-Lactam antibiotics.

Genes:
H9L17_10195: MFS transporter [K08218]
nagZ (H9L17_14915): beta-N-acetylhexosaminidase [K01207; EC 3.2.1.52]
H9L17_05435: beta-lactamase family protein [K01467; EC 3.5.2.6]
H9L17_06090: TonB family protein [K02172]
H9L17_15800: hypothetical protein [K02172]
H9L17_06095: BlaI/MecI/CopY family transcriptional regulator [K02171]
H9L17_15805: BlaI/MecI/CopY family transcriptional regulator [K02171]
H9L17_06020: efflux RND transporter periplasmic adaptor subunit [K03585]
H9L17_10385: efflux RND transporter periplasmic adaptor subunit [K03585]
H9L17_06015: efflux RND transporter permease subunit [K18138]
H9L17_10380: efflux RND transporter permease subunit [K18138]
H9L17_06485: TolC family outer membrane protein [K12340]
H9L17_06200: penicillin-binding protein 1A [K05366; EC 2.4.99.28, 3.4.16.4]
mrdA (H9L17_09345): penicillin-binding protein 2 [K05515; EC 3.4.16.4]
H9L17_10680: penicillin-binding protein 2 [K03587; EC 3.4.16.4]
bla (H9L17_01510): subclass B3 metallo-beta-lactamase [K17837; EC 3.5.2.6]
